Peroxisome - Desulfobacter hydrogenophilus
KEGG pathway dhg04146
Organism: Desulfobacter hydrogenophilus (Prokaryotes > Bacteria > Thermodesulfobacteriota > Desulfobacter)
Derived from the reference map by orthology, which does not show that the pathway is active here.
Only part of this genome's gene assignments is listed here.
Class: Cellular Processes > Transport and catabolism

Genes:
  EYB58_06360: NADP-dependent isocitrate dehydrogenase [K00031; EC 1.1.1.42]
  EYB58_11200: galactokinase [K00869; EC 2.7.1.36]
  EYB58_15195: long-chain fatty acid--CoA ligase [K01897; EC 6.2.1.3]
  EYB58_21885: long-chain fatty acid--CoA ligase [K01897; EC 6.2.1.3]
  EYB58_06775: catalase [K03781; EC 1.11.1.6]
  EYB58_10910: superoxide dismutase [K04564; EC 1.15.1.1]
